Lysine biosynthesis in Caenibacillus caldisaponilyticus B157
Subsystem of EMBL GEMs Caenibacillus caldisaponilyticus B157, a genome-scale metabolic model of Caenibacillus caldisaponilyticus B157. It holds 3 reactions and 2 genes.
The model file names no subsystems; reactions are grouped by the subsystem or pathway that their identifiers have in BiGG, VMH, KEGG or MetaCyc, so a group may be only a fragment of its pathway.

- Acetyl-CoA + H2O + 2,3,4,5-Tetrahydrodipicolinate => CoA + N-Acetyl-L-2-amino-6-oxopimelate in the cytosol. L-2,3,4,5-tetrahydrodipicolinate N2-acetyltransferase (EC 2.3.1.89), encoded by WP_077613992.1.
- L-Glutamate + N-Acetyl-L-2-amino-6-oxopimelate <=> 2-Oxoglutarate + N6-Acetyl-LL-2,6-diaminoheptanedioate in the cytosol. E N-acetyl-L,L-diaminopimelate aminotransferase (EC 2.6.1.-), encoded by WP_077616067.1.
- H2O + N6-Acetyl-LL-2,6-diaminoheptanedioate <=> LL-2,6-Diaminoheptanedioate + Acetate in the cytosol. N-acetyl-L,L-diaminopimelate deacetylase (EC 3.5.1.47), no gene assigned.